7-cyano-7-deazaguanine biosynthesis in Paenibacillus dendrobii

Class: Purine metabolism. Proteins placed by automatic annotation (unreviewed entries).

Member: 6-carboxytetrahydropterin synthase (EC 4.1.2.50). Genes: queD (GRF59_02270, A0A7X3IFB4)
  7,8-dihydroneopterin 3'-triphosphate + H2O = 6-carboxy-5,6,7,8-tetrahydropterin + triphosphate + acetaldehyde + 2 H(+) [RHEA:27966]
Member: 7-carboxy-7-deazaguanine synthase (EC 4.3.99.3). Genes: queE (GRF59_02265, A0A7X3IEL8)
  6-carboxy-5,6,7,8-tetrahydropterin + H(+) = 7-carboxy-7-carbaguanine + NH4(+) [RHEA:27974]
Member: 7-cyano-7-deazaguanine synthase (EC 6.3.4.20). Genes: queC (GRF59_02275, A0A7X3IEI4)
  7-carboxy-7-carbaguanine + NH4(+) + 2 ATP = 7-cyano-7-carbaguanine + 2 AMP + 2 diphosphate + 2 H(+) [RHEA:27982]
